# ONIVA03G20710 targets (part 2 of 4)

Organism: Oryza nivara
Source: PlantRegMap
Method: promoter scan with the factor's binding motif, no further support

Genes with the motif in their promoter, continued:
ONIVA11G10110, ONIVA09G10780, ONIVA09G09820, ONIVA06G16690, ONIVA06G04150, ONIVA04G03200, ONIVA07G00290, ONIVA12G07160, ONIVA03G19290, ONIVA05G17310, ONIVA01G32840, ONIVA08G18410, ONIVA03G04730, ONIVA07G02780, ONIVA08G09390, ONIVA08G17220, ONIVA03G01630, ONIVA07G19330, ONIVA05G29640, ONIVA06G02860, ONIVA02G34770, ONIVA06G06720, ONIVA04G22700, ONIVA03G03940, ONIVA04G25430,
ONIVA11G00190, ONIVA02G26720, ONIVA02G20630, ONIVA01G03950, ONIVA06G30770, ONIVA01G25190, ONIVA02G04590, ONIVA05G05550, ONIVA10G16070, ONIVA11G22470, ONIVA02G33480, ONIVA04G12250, ONIVA12G09280, ONIVA01G29850, ONIVA09G03020, ONIVA07G07490, ONIVA01G45210, ONIVA01G48410, ONIVA11G17920, ONIVA06G18620, ONIVA12G02650, ONIVA05G07710, ONIVA12G09120, ONIVA12G13300, ONIVA03G30190,
ONIVA03G12100, ONIVA10G20960, ONIVA01G49830, ONIVA09G18710, ONIVA03G10330, ONIVA08G15940, ONIVA08G03690, ONIVA03G16480, ONIVA03G33680, ONIVA02G28590, ONIVA02G14720, ONIVA11G03900, ONIVA01G36930, ONIVA03G41480, ONIVA01G00830, ONIVA06G09140, ONIVA08G07130, ONIVA04G09510, ONIVA11G01750, ONIVA09G17820, ONIVA02G01460, ONIVA04G24830, ONIVA03G33620, ONIVA06G00500, ONIVA10G08270,
ONIVA08G04810, ONIVA08G16080, ONIVA08G01710, ONIVA01G13670, ONIVA11G01980, ONIVA08G08960, ONIVA01G43340, ONIVA03G19500, ONIVA02G10830, ONIVA02G17290, ONIVA01G45480, ONIVA04G03180, ONIVA12G03640, ONIVA02G36720, ONIVA09G07440, ONIVA12G01580, ONIVA07G05250, ONIVA01G23000, ONIVA12G07590, ONIVA04G03750, ONIVA07G09070, ONIVA02G04840, ONIVA01G06180, ONIVA04G23730, ONIVA02G08000,
ONIVA02G40530, ONIVA09G17940, ONIVA12G14990, ONIVA01G52130, ONIVA10G06740, ONIVA05G13560, ONIVA03G35650, ONIVA01G42640, ONIVA03G25910, ONIVA10G17760, ONIVA03G03670, ONIVA03G39290, ONIVA03G06840, ONIVA08G09680, ONIVA11G06380, ONIVA04G17180, ONIVA07G05230, ONIVA12G08450, ONIVA07G13280, ONIVA07G17580, ONIVA09G16190, ONIVA07G03990, ONIVA01G02830, ONIVA02G24780, ONIVA05G07790,
ONIVA01G46100, ONIVA03G16060, ONIVA08G11140, ONIVA05G11480, ONIVA07G03410, ONIVA03G20030, ONIVA01G23810, ONIVA06G16270, ONIVA05G20100, ONIVA12G07310, ONIVA03G25900, ONIVA01G35530, ONIVA01G22880, ONIVA01G03030, ONIVA09G20790, ONIVA12G18440, ONIVA09G14520, ONIVA09G05370, ONIVA06G17150, ONIVA04G21000, ONIVA01G09650, ONIVA10G21490, ONIVA07G06480, ONIVA07G20860, ONIVA03G31280,
ONIVA04G07870, ONIVA01G48320, ONIVA08G17770, ONIVA02G00900, ONIVA11G00710, ONIVA05G14960, ONIVA03G39480, ONIVA03G11950, ONIVA07G04760, ONIVA05G25930, ONIVA05G01980, ONIVA06G17450, ONIVA08G15100, ONIVA08G24420, ONIVA10G10000, ONIVA06G07750, ONIVA01G24050, ONIVA09G11870, ONIVA07G03760, ONIVA03G10870, ONIVA03G39160, ONIVA03G07740, ONIVA04G02130, ONIVA10G05320, ONIVA08G06030,
ONIVA01G22630, ONIVA04G13260, ONIVA03G26140, ONIVA12G10170, ONIVA01G44310, ONIVA11G18430, ONIVA05G08040, ONIVA04G09650, ONIVA07G11200, ONIVA06G20680, ONIVA08G07330, ONIVA06G09700, ONIVA03G00700, ONIVA12G17500, ONIVA04G11030, ONIVA10G11080, ONIVA11G17440, ONIVA01G32590, ONIVA05G10170, ONIVA02G39290, ONIVA03G15660, ONIVA04G23930, ONIVA09G20070, ONIVA12G09530, ONIVA01G37690,
ONIVA03G26030, ONIVA02G11960, ONIVA03G02860, ONIVA07G07220, ONIVA05G14300, ONIVA05G09450, ONIVA03G19510, ONIVA06G09590, ONIVA01G01620, ONIVA01G33150, ONIVA02G29960, ONIVA04G21530, ONIVA02G00420, ONIVA01G02900, ONIVA06G25110, ONIVA09G01420, ONIVA07G26130, ONIVA04G17670, ONIVA03G29930, ONIVA01G20200, ONIVA03G20100, ONIVA12G18600, ONIVA05G14590, ONIVA06G22200, ONIVA10G02840,
ONIVA03G22420, ONIVA04G01930, ONIVA06G12950, ONIVA03G33780, ONIVA01G35860, ONIVA08G03350, ONIVA03G12920, ONIVA01G27440, ONIVA01G08870, ONIVA04G11610, ONIVA12G04640, ONIVA02G29140, ONIVA04G08230, ONIVA08G03870, ONIVA02G16480, ONIVA01G13350, ONIVA07G00990, ONIVA06G24820, ONIVA06G22000, ONIVA12G15950, ONIVA06G07980, ONIVA12G18680, ONIVA06G00040, ONIVA01G28750, ONIVA09G04900,
ONIVA12G16920, ONIVA12G04010, ONIVA02G22730, ONIVA02G07840, ONIVA03G36530, ONIVA02G41090, ONIVA06G02110, ONIVA01G20270, ONIVA03G24610, ONIVA10G17870, ONIVA03G00790, ONIVA01G21450, ONIVA05G18120, ONIVA11G16210, ONIVA12G01610, ONIVA06G09380, ONIVA06G30790, ONIVA04G21250, ONIVA05G22300, ONIVA10G14730, ONIVA02G30420, ONIVA03G02960, ONIVA08G03410, ONIVA08G26540, ONIVA01G49970,
ONIVA01G24510, ONIVA05G04510, ONIVA02G34080, ONIVA04G00500, ONIVA06G28440, ONIVA03G34900, ONIVA04G08300, ONIVA02G36960, ONIVA06G10530, ONIVA10G09190, ONIVA05G06270, ONIVA07G21860, ONIVA03G26830, ONIVA07G17370, ONIVA07G11420, ONIVA05G25590, ONIVA01G47080, ONIVA05G02950, ONIVA03G37700, ONIVA02G38930, ONIVA07G00780, ONIVA11G04350, ONIVA03G42970, ONIVA07G05350, ONIVA05G08880,
ONIVA05G11530, ONIVA03G41300, ONIVA03G08510, ONIVA12G10030, ONIVA02G13440, ONIVA01G08580, ONIVA03G12770, ONIVA06G10040, ONIVA02G34410, ONIVA09G14610, ONIVA01G15330, ONIVA11G08340, ONIVA01G37310, ONIVA02G11490, ONIVA01G21690, ONIVA03G01300, ONIVA04G02590, ONIVA07G18500, ONIVA01G47360, ONIVA01G20620, ONIVA04G30060, ONIVA06G21750, ONIVA06G08400, ONIVA03G19750, ONIVA06G22150,
ONIVA03G41690, ONIVA05G00150, ONIVA11G18860, ONIVA01G36790, ONIVA12G06590, ONIVA02G19080, ONIVA02G00360, ONIVA06G04000, ONIVA07G11950, ONIVA06G08190, ONIVA02G06920, ONIVA06G19320, ONIVA06G10900, ONIVA03G01970, ONIVA12G00130, ONIVA08G19760, ONIVA10G04000, ONIVA06G17180, ONIVA03G23170, ONIVA01G08180, ONIVA05G17000, ONIVA04G14050, ONIVA07G04150, ONIVA08G16330, ONIVA10G05300,
ONIVA02G37650, ONIVA12G12840, ONIVA01G02520, ONIVA05G19960, ONIVA01G39630, ONIVA10G05710, ONIVA04G29520, ONIVA06G14570, ONIVA01G03870, ONIVA06G13670, ONIVA01G19470, ONIVA12G11350, ONIVA01G12030, ONIVA07G14410, ONIVA08G03150, ONIVA01G41280, ONIVA02G12330, ONIVA01G35270, ONIVA06G21730, ONIVA07G20160, ONIVA05G26270, ONIVA12G06650, ONIVA04G04100, ONIVA07G03910, ONIVA02G13750,
ONIVA09G18100, ONIVA11G07230, ONIVA03G38980, ONIVA01G29910, ONIVA05G29680, ONIVA04G20320, ONIVA04G22970, ONIVA02G39650, ONIVA03G15250, ONIVA10G15630, ONIVA03G27830, ONIVA01G37850, ONIVA07G05560, ONIVA01G05870, ONIVA03G21640, ONIVA10G03730, ONIVA11G05800, ONIVA02G30860, ONIVA09G19190, ONIVA05G25870, ONIVA08G09350, ONIVA08G12330, ONIVA02G25670, ONIVA12G11080, ONIVA02G06040,
ONIVA03G22310, ONIVA03G18690, ONIVA02G32410, ONIVA07G17450, ONIVA04G15440, ONIVA03G02310, ONIVA12G01380, ONIVA08G02970, ONIVA12G00220, ONIVA03G37600, ONIVA03G26550, ONIVA10G08940, ONIVA07G07020, ONIVA02G25760, ONIVA01G14350, ONIVA10G17250, ONIVA02G37890, ONIVA12G05290, ONIVA03G20240, ONIVA12G16390, ONIVA11G18600, ONIVA10G21940, ONIVA10G04220, ONIVA05G28010, ONIVA01G36770,
ONIVA10G14290, ONIVA01G12710, ONIVA12G12170, ONIVA02G02580, ONIVA11G07810, ONIVA06G24330, ONIVA01G25860, ONIVA06G28070, ONIVA11G21580, ONIVA10G09420, ONIVA01G35600, ONIVA06G25410, ONIVA01G11010, ONIVA07G13620, ONIVA12G03460, ONIVA02G08350, ONIVA10G16520, ONIVA01G25670, ONIVA06G22600, ONIVA01G09340, ONIVA02G27620, ONIVA05G22490, ONIVA05G15030, ONIVA12G13690, ONIVA04G23690,
ONIVA05G04450, ONIVA03G14540, ONIVA07G19340, ONIVA01G50260, ONIVA03G03320, ONIVA01G44800, ONIVA10G17810, ONIVA07G26750, ONIVA02G23050, ONIVA03G10070, ONIVA12G16580, ONIVA12G02670, ONIVA07G13880, ONIVA01G11430, ONIVA10G00160, ONIVA05G20970, ONIVA09G15520, ONIVA08G08460, ONIVA08G21650, ONIVA03G32990, ONIVA05G10530, ONIVA12G18140, ONIVA02G13620, ONIVA03G03340, ONIVA01G15340,
ONIVA02G10100, ONIVA03G43650, ONIVA01G45970, ONIVA10G11590, ONIVA05G06540, ONIVA12G12770, ONIVA05G23330, ONIVA04G07160, ONIVA09G15840, ONIVA01G09080, ONIVA02G07210, ONIVA03G10190, ONIVA03G40620, ONIVA06G20650, ONIVA01G05900, ONIVA01G52040, ONIVA07G05170, ONIVA06G07850, ONIVA03G29290, ONIVA12G01190, ONIVA02G13740, ONIVA08G17760, ONIVA12G01920, ONIVA02G02520, ONIVA01G24210,
ONIVA03G03750, ONIVA11G04310, ONIVA03G37560, ONIVA09G13280, ONIVA05G05160, ONIVA12G02720, ONIVA02G35920, ONIVA08G02740, ONIVA12G09870, ONIVA08G18930, ONIVA01G08450, ONIVA07G23460, ONIVA03G28600, EPlONIG00000001830, ONIVA04G10350, ONIVA01G04120, ONIVA02G36270, ONIVA02G10470, ONIVA06G08220, ONIVA01G16510, ONIVA07G02580, ONIVA05G22550, ONIVA03G37510, ONIVA01G00290, ONIVA01G43900,
ONIVA06G20050, ONIVA01G07220, ONIVA11G20040, ONIVA03G33600, ONIVA05G23680, ONIVA05G23760, ONIVA05G03470, ONIVA12G15370, ONIVA04G22910, ONIVA03G03930, EPlONIG00000001751, ONIVA03G43690, ONIVA04G23880, ONIVA01G12760, ONIVA07G20740, ONIVA12G16880, ONIVA05G24920, ONIVA05G29550, ONIVA01G44480, ONIVA03G39040, ONIVA05G30070, ONIVA03G00940, ONIVA12G14350, ONIVA01G28500, ONIVA10G17210,
ONIVA06G07390, ONIVA06G27730, ONIVA04G25410, ONIVA10G21550, ONIVA11G06040, ONIVA03G26320, EPlONIG00000000883, ONIVA11G07560, ONIVA06G28350, ONIVA03G17420, ONIVA07G11980, ONIVA01G44190, ONIVA12G16530, ONIVA07G13220, ONIVA06G11650, ONIVA02G01580, ONIVA07G06620, ONIVA01G28690, ONIVA07G16060, ONIVA01G46870, ONIVA12G14970, ONIVA07G10090, ONIVA02G17400, ONIVA10G15330, ONIVA03G00850,
ONIVA06G27190, ONIVA07G00580, ONIVA03G06520, ONIVA05G14510, ONIVA12G13880, ONIVA03G19270, ONIVA01G44200, ONIVA05G10320, ONIVA05G13070, ONIVA12G18890, ONIVA07G23970, ONIVA04G13780, ONIVA05G06190, ONIVA07G25940, ONIVA01G03370, ONIVA11G20090, ONIVA05G13190, ONIVA03G40740, ONIVA06G26750, ONIVA09G18240, ONIVA03G39980, ONIVA06G14660, ONIVA03G23580, ONIVA04G03900, ONIVA02G02020,
ONIVA04G28660, ONIVA09G05830, ONIVA11G01470, ONIVA06G21460, ONIVA03G11260, ONIVA05G19360, ONIVA11G05580, ONIVA03G08630, ONIVA10G04890, ONIVA06G25590, ONIVA01G24500, ONIVA04G12370, ONIVA03G41280, ONIVA04G18350, ONIVA09G14790, ONIVA11G15680, ONIVA01G39960, ONIVA02G28230, ONIVA02G09560, ONIVA04G09690, ONIVA02G34910, ONIVA08G06690, ONIVA05G24730, ONIVA05G13320, ONIVA07G00870,
ONIVA02G02960, ONIVA09G00940, ONIVA03G40670, ONIVA04G11340, ONIVA12G04400, ONIVA09G20570, ONIVA07G01900, ONIVA01G01720, ONIVA05G18140, ONIVA05G24110, ONIVA06G30560, ONIVA08G08660, ONIVA12G10530, ONIVA03G13510, ONIVA09G19910, ONIVA02G20640, ONIVA03G18470, ONIVA11G01050, ONIVA02G30140, ONIVA05G17110, ONIVA05G03550, ONIVA02G05070, ONIVA02G22910, ONIVA01G47400, ONIVA10G18380,
ONIVA10G20240, ONIVA10G04070, ONIVA04G04930, ONIVA03G21260, ONIVA02G01140, ONIVA03G41160, ONIVA07G01490, ONIVA06G25040, ONIVA10G12410, ONIVA02G09590, ONIVA01G02950, ONIVA08G12730, ONIVA12G07250, ONIVA03G29490, ONIVA05G22200, ONIVA04G13890, ONIVA05G01790, ONIVA02G12150, ONIVA01G40110, ONIVA10G00040, ONIVA08G19500, ONIVA04G20260, ONIVA03G04720, ONIVA03G23370, ONIVA05G03020,
ONIVA03G05930, ONIVA04G06110, ONIVA08G06340, ONIVA05G08340, ONIVA12G07210, ONIVA05G24550, ONIVA05G17860, ONIVA01G12900, ONIVA04G16540, ONIVA10G12490, ONIVA12G10020, ONIVA11G12300, ONIVA07G05760, ONIVA03G08640, ONIVA02G06380, ONIVA03G05530, ONIVA04G20220, ONIVA01G39290, ONIVA05G10350, ONIVA03G01060, ONIVA04G03330, ONIVA02G09780, ONIVA10G21140, ONIVA01G22440, ONIVA12G16620,
ONIVA03G24780, ONIVA05G13750, ONIVA02G12300, ONIVA04G28030, ONIVA11G23130, ONIVA07G24940, ONIVA01G30820, ONIVA08G02690, ONIVA01G47290, ONIVA03G31190, ONIVA01G18650, ONIVA05G26530, ONIVA09G14310, ONIVA04G12750, ONIVA05G15520, ONIVA11G15080, ONIVA01G25550, ONIVA04G28360, ONIVA10G13250, ONIVA11G18060, ONIVA02G40050, ONIVA03G40140, ONIVA10G00260, ONIVA11G21620, ONIVA04G17570,
ONIVA09G08880, ONIVA01G08090, ONIVA08G16380, ONIVA01G20930, ONIVA06G23980, ONIVA06G24100, ONIVA04G00750, ONIVA05G05870, ONIVA08G20690, ONIVA07G20670, ONIVA07G17960, ONIVA04G10580, ONIVA12G17380, ONIVA06G24050, ONIVA01G25510, ONIVA10G22190, ONIVA04G11880, ONIVA08G09290, ONIVA04G15960, ONIVA03G15530, ONIVA01G22550, ONIVA10G08880, ONIVA02G01030, ONIVA03G31330, ONIVA12G06710,
ONIVA03G11820, ONIVA02G15590, ONIVA01G16910, ONIVA04G06200, ONIVA04G12360, ONIVA01G26510, ONIVA10G03210, ONIVA02G20490, ONIVA03G17960, ONIVA03G33470, ONIVA03G08980, ONIVA01G20050, ONIVA05G25460, ONIVA12G03470, ONIVA06G02880, ONIVA05G11730, ONIVA09G20650, ONIVA02G02460, ONIVA01G13840, ONIVA03G15590, ONIVA03G16870, ONIVA02G05900, ONIVA03G35640, ONIVA06G26530, ONIVA06G29960,
ONIVA05G10360, ONIVA05G13540, ONIVA12G14580, ONIVA07G04550, ONIVA07G00550, ONIVA01G47280, ONIVA05G02140, ONIVA05G21660, ONIVA02G33550, ONIVA01G12930, ONIVA01G36270, ONIVA09G10590, ONIVA05G18900, ONIVA03G00240, ONIVA12G03490, ONIVA11G02210, ONIVA09G15040, ONIVA01G10680, ONIVA08G04200, ONIVA07G07180, ONIVA08G16950, ONIVA12G14190, ONIVA11G01120, ONIVA02G34330, ONIVA01G04870,
ONIVA01G10800, ONIVA07G13110, ONIVA03G35000, ONIVA01G52160, ONIVA10G20520, ONIVA05G26440, ONIVA10G15550, ONIVA06G06050, ONIVA07G20680, ONIVA09G06750, ONIVA01G28870, ONIVA09G19050, ONIVA01G51720, ONIVA08G20000, ONIVA06G27680, ONIVA02G34230, ONIVA01G28350, ONIVA05G09200, ONIVA11G20860, ONIVA03G38950, ONIVA02G08170, ONIVA02G14600, ONIVA03G04960, ONIVA11G10620, ONIVA04G15310,
ONIVA08G01160, ONIVA02G00270, ONIVA08G06540, ONIVA11G17350, ONIVA12G18790, ONIVA02G32980, ONIVA01G16960, ONIVA01G18570, ONIVA03G26860, ONIVA03G42400, ONIVA05G08920, ONIVA10G13440, ONIVA11G18020, ONIVA08G10660, ONIVA01G39130, ONIVA04G09500, ONIVA02G01930, ONIVA03G34390, ONIVA03G05140, ONIVA05G05220, ONIVA05G02530, ONIVA05G17390, ONIVA07G15690, EPlONIG00000001733, ONIVA04G15780,
ONIVA06G29630, ONIVA03G10240, ONIVA11G12260, ONIVA01G11340, ONIVA10G21380, ONIVA10G16650, ONIVA08G19650, ONIVA02G02970, ONIVA01G03330, ONIVA02G10290, ONIVA10G00020, ONIVA02G01660, ONIVA01G52080, ONIVA06G11950, ONIVA01G26580, ONIVA03G43190, ONIVA11G09360, ONIVA05G28690, EPlONIG00000000126, ONIVA01G22660, ONIVA01G49340, ONIVA01G27830, ONIVA08G14110, ONIVA02G35360, ONIVA07G15440,
ONIVA11G17660, ONIVA04G22550, ONIVA05G29410, ONIVA01G18610, ONIVA06G23650, ONIVA12G16600, ONIVA03G19940, ONIVA03G23210, ONIVA02G13490, ONIVA05G26840, ONIVA12G00580, ONIVA06G31370, ONIVA10G14010, ONIVA07G17980, ONIVA05G06430, ONIVA05G24780, ONIVA08G14540, ONIVA02G33500, ONIVA01G46110, ONIVA09G00640, ONIVA08G26720, ONIVA11G00830, ONIVA01G18160, ONIVA03G18010, ONIVA07G05470,
ONIVA04G01990, ONIVA09G04670, ONIVA01G17870, ONIVA03G32680, ONIVA01G18520, ONIVA03G38600, ONIVA01G05550, ONIVA07G21120, ONIVA01G25220, ONIVA01G15080, ONIVA04G15040, ONIVA03G35490, ONIVA12G10000, ONIVA10G11620, ONIVA03G40260, ONIVA08G03640, ONIVA04G20330, ONIVA08G24020, ONIVA08G00940, ONIVA08G06810, ONIVA04G11180, ONIVA06G28260, ONIVA06G11690, ONIVA03G30590, ONIVA10G12110,
ONIVA09G04820, ONIVA05G28470, ONIVA08G03720, ONIVA11G10150, ONIVA09G07080, ONIVA05G00620, ONIVA11G10860, ONIVA07G22640, ONIVA01G20530, ONIVA09G06660, ONIVA11G12530, ONIVA03G00020, ONIVA01G05600, ONIVA02G31510, ONIVA02G08600, ONIVA06G17950, ONIVA10G03320, ONIVA03G26090, ONIVA09G10710, ONIVA01G12410, ONIVA03G18890, ONIVA11G18320, ONIVA04G11140, ONIVA07G24440, ONIVA08G03920,
ONIVA09G09950, ONIVA05G16030, ONIVA09G19510, ONIVA10G13900, ONIVA04G19190, ONIVA01G02100, ONIVA02G11460, ONIVA03G05460, ONIVA02G01390, ONIVA04G12200, ONIVA03G08570, ONIVA09G09480, ONIVA03G34150, ONIVA11G03940, ONIVA10G14850, ONIVA12G03790, ONIVA04G17510, EPlONIG00000000800, ONIVA06G05380, ONIVA08G17280, ONIVA01G28680, ONIVA03G38520, ONIVA06G15910, ONIVA06G14730, ONIVA03G16390,
ONIVA08G18390, ONIVA04G18270, ONIVA12G06520, ONIVA09G18300, ONIVA11G11630, ONIVA11G15660, ONIVA01G08560, ONIVA02G13140, ONIVA10G17590, ONIVA09G00550, ONIVA12G14400, ONIVA07G00240, ONIVA03G08610, ONIVA01G47950, ONIVA10G05100, ONIVA02G02170, ONIVA03G19700, ONIVA01G06880, ONIVA01G22640, ONIVA01G09570, ONIVA07G15640, ONIVA07G03060, ONIVA03G34210, ONIVA12G07800, ONIVA06G15320,
ONIVA02G30510, ONIVA01G11630, ONIVA01G23640, ONIVA09G03160, ONIVA08G05050, ONIVA09G02600, ONIVA06G20780, ONIVA05G05900, ONIVA03G24320, ONIVA04G18320, ONIVA01G25090, ONIVA05G28560, ONIVA03G12390, ONIVA11G04090, ONIVA07G03940, ONIVA06G00600, ONIVA08G17470, ONIVA09G11240, ONIVA03G17880, ONIVA03G08840, ONIVA05G04140, ONIVA02G08760, ONIVA12G15710, EPlONIG00000001731, ONIVA03G29150,
ONIVA02G09660, ONIVA06G31130, ONIVA05G06580, ONIVA09G13320, ONIVA09G13910, ONIVA08G01170, ONIVA05G18410, ONIVA03G37810, ONIVA09G08990, ONIVA09G09280, ONIVA05G18800, ONIVA11G17060, ONIVA10G13920, ONIVA09G01220, ONIVA01G25830, ONIVA05G00170, ONIVA01G24560, ONIVA10G20090, ONIVA07G23230, ONIVA07G03670, ONIVA01G30020, ONIVA12G13250, ONIVA02G21700, ONIVA05G24090, ONIVA03G34990,
ONIVA05G06440, ONIVA11G06290, ONIVA07G10260, ONIVA08G02010, ONIVA02G02290, ONIVA10G20360, ONIVA03G10820, ONIVA03G28500, ONIVA04G27080, ONIVA05G06920, ONIVA03G00390, ONIVA04G28700, ONIVA08G16100, ONIVA02G07960, ONIVA03G23310, ONIVA02G05040, ONIVA04G23520, ONIVA10G00280, ONIVA07G17210, ONIVA01G20090, ONIVA05G18330, ONIVA05G05450, ONIVA05G14620, ONIVA02G25140, ONIVA07G04230,
ONIVA01G21560, ONIVA10G02030, ONIVA03G30990, ONIVA09G13090, ONIVA02G26910, ONIVA06G21860, ONIVA04G24450, ONIVA03G15390, ONIVA12G11260, ONIVA11G18420, ONIVA06G12620, ONIVA07G13070, ONIVA01G45260, ONIVA09G13870, ONIVA11G04420, ONIVA07G06430, ONIVA01G17050, ONIVA08G18260, ONIVA06G26310, ONIVA08G22230, ONIVA01G18680, ONIVA11G04780, ONIVA08G16670, ONIVA03G04100, ONIVA01G26190,
ONIVA05G12840, ONIVA04G06150, ONIVA12G02700, ONIVA07G22770, ONIVA01G32520, ONIVA02G12620, ONIVA02G40200, ONIVA09G01180, ONIVA01G40420, ONIVA11G08470, ONIVA03G18250, ONIVA05G16690, ONIVA01G01050, ONIVA03G25960, ONIVA05G25580, ONIVA01G10060, ONIVA12G02500, ONIVA10G00170, ONIVA02G20920, ONIVA03G16620, ONIVA08G01460, ONIVA11G15140, ONIVA01G06590, ONIVA10G16980, ONIVA03G24060,
ONIVA02G26870, ONIVA07G14400, ONIVA03G35090, ONIVA01G11350, ONIVA11G17830, ONIVA02G13850, ONIVA08G01790, ONIVA01G05450, ONIVA10G04750, ONIVA03G22520, ONIVA08G01910, ONIVA02G08160, ONIVA05G06910, ONIVA02G05750, ONIVA04G14540, ONIVA02G36750, ONIVA06G05020, ONIVA08G02050, ONIVA07G05390, ONIVA07G23340, ONIVA11G04210, ONIVA04G08520, ONIVA09G03080, ONIVA01G32130, ONIVA05G14840,
ONIVA06G12840, ONIVA08G17710, ONIVA06G15820, ONIVA06G04800, ONIVA12G12310, ONIVA04G10980, ONIVA01G32680, ONIVA05G05960, EPlONIG00000000655, ONIVA02G11430, ONIVA10G02420, ONIVA01G05160, ONIVA03G28860, ONIVA12G03220, ONIVA08G10540, ONIVA09G01750, ONIVA04G10310, ONIVA02G14500, ONIVA03G11510, ONIVA11G14660, ONIVA10G04420, ONIVA02G06530, ONIVA03G25240, ONIVA01G45420, ONIVA01G09900,
ONIVA10G09930, ONIVA11G10100, ONIVA02G06930, ONIVA02G25310, ONIVA07G19500, ONIVA08G22670, ONIVA07G25250, ONIVA02G27810, ONIVA11G02680, ONIVA08G19560, ONIVA11G20400, ONIVA07G19040, ONIVA05G07830, ONIVA04G16670, ONIVA10G06580, ONIVA11G21730, ONIVA07G17690, ONIVA11G00790, ONIVA04G28720, ONIVA02G40380, ONIVA10G21600, ONIVA02G05500, ONIVA02G08620, ONIVA02G00320, ONIVA03G04690,
ONIVA03G21710, ONIVA01G02580, ONIVA09G04580, ONIVA09G09020, ONIVA01G42750, ONIVA09G07890, ONIVA02G32430, ONIVA03G04740, ONIVA04G25070, ONIVA12G11850, ONIVA05G06090, ONIVA06G06700, ONIVA03G25180, ONIVA03G27020, ONIVA07G02430, ONIVA01G46610, ONIVA12G16360, ONIVA04G27610, ONIVA09G10140, ONIVA01G29780, ONIVA04G17960, ONIVA06G09100, ONIVA08G02110, ONIVA01G21050, ONIVA05G01110,
ONIVA03G11790, ONIVA03G03500, ONIVA02G00990, ONIVA06G22360, ONIVA08G17250, EPlONIG00000001349, ONIVA05G13990, ONIVA11G19180, ONIVA01G11040, ONIVA10G11760, ONIVA01G17720, EPlONIG00000000766, ONIVA01G23800, ONIVA03G32640, ONIVA08G14020, ONIVA02G25730, ONIVA05G13550, ONIVA10G15050, ONIVA05G11980, ONIVA07G02740, ONIVA06G22420, ONIVA03G07720, ONIVA01G29220, ONIVA09G11840, ONIVA01G15010,
ONIVA09G20630, ONIVA06G28720, EPlONIG00000000630, ONIVA06G30090, ONIVA01G15700, ONIVA01G03060, ONIVA05G23540, ONIVA01G04170, ONIVA11G08780, ONIVA03G07050, ONIVA08G04210, ONIVA06G22870, ONIVA06G22740, ONIVA02G26140, ONIVA05G02820, ONIVA11G09170, ONIVA07G23110, ONIVA06G19150, ONIVA11G15160, ONIVA06G12530, ONIVA03G01860, ONIVA08G08310, ONIVA10G05860, ONIVA04G09170, ONIVA10G21180,
ONIVA05G23410, ONIVA11G02230, ONIVA12G03920, ONIVA05G21040, ONIVA01G19780, ONIVA05G07260, ONIVA08G21500, ONIVA05G04370, ONIVA02G32460, EPlONIG00000000944, ONIVA01G34590, ONIVA04G21400, ONIVA03G26910, ONIVA06G01810, ONIVA01G29460, ONIVA07G11120, ONIVA10G15900, ONIVA01G14410, ONIVA05G14370, ONIVA03G00470, ONIVA08G13510, ONIVA08G15610, ONIVA06G02340, ONIVA03G13170, ONIVA01G45720,
ONIVA10G00580, ONIVA09G16620, EPlONIG00000001705, ONIVA04G00480, ONIVA11G21130, ONIVA08G10080, ONIVA07G17400, ONIVA09G08870, ONIVA01G36540, ONIVA03G27560, ONIVA11G02950, ONIVA08G23320, ONIVA03G34590, ONIVA05G01770, ONIVA08G22750, ONIVA01G07580, ONIVA02G13920, ONIVA02G08910, ONIVA12G14900, ONIVA07G16930, ONIVA01G05080, ONIVA08G11770, ONIVA09G08130, ONIVA03G02170, ONIVA10G07350,
ONIVA10G01910, ONIVA03G08110, ONIVA11G12280, ONIVA02G41070, ONIVA02G35030, ONIVA04G21820, ONIVA11G18660, ONIVA07G26180, ONIVA01G51830, ONIVA10G03610, ONIVA06G22530, ONIVA09G18390, ONIVA06G02940, ONIVA02G24220, ONIVA03G26840, ONIVA04G18020, ONIVA10G20730, ONIVA06G20950, ONIVA03G35480, ONIVA05G11680, ONIVA07G00670, ONIVA09G16560, ONIVA02G22980, ONIVA08G03500, EPlONIG00000001861,
ONIVA08G03700, ONIVA02G23000, ONIVA03G31840, EPlONIG00000001655, ONIVA07G04500, ONIVA07G10560, ONIVA09G15110, ONIVA11G06590, ONIVA01G27870, ONIVA05G21060, ONIVA10G03300, ONIVA11G12340, ONIVA07G10760, ONIVA05G04980, ONIVA03G36630, ONIVA04G01330, ONIVA07G25270, ONIVA11G21280, ONIVA11G00480, ONIVA01G00910, ONIVA02G37620, ONIVA02G09900, ONIVA10G13370, ONIVA06G00960, ONIVA03G14170,
ONIVA06G24900, ONIVA01G17660, ONIVA01G13470, ONIVA08G24960, ONIVA06G23040, ONIVA07G09260, ONIVA01G49110, ONIVA05G01920, ONIVA01G20220, ONIVA11G01270, ONIVA06G27910, ONIVA02G10940, ONIVA08G05370, ONIVA10G20770, ONIVA10G12390, ONIVA11G23180, ONIVA08G02550, ONIVA01G24760, ONIVA04G29960, ONIVA11G02180, ONIVA07G02140, ONIVA03G22540, ONIVA03G12950, ONIVA01G37230, ONIVA08G25710,
ONIVA01G39320, ONIVA10G12560, ONIVA09G15610, ONIVA03G15090, ONIVA09G09690, ONIVA03G11060, ONIVA02G39400, ONIVA10G10370, ONIVA05G01970, ONIVA11G09910, ONIVA04G22920, ONIVA07G24820, ONIVA01G50670, ONIVA01G29150, ONIVA11G16220, ONIVA03G05710, ONIVA02G16610, ONIVA08G20770, ONIVA12G12580, EPlONIG00000000926, ONIVA12G07870, ONIVA12G03720, ONIVA04G15210, ONIVA06G15240, ONIVA01G38710,
ONIVA11G13020, ONIVA05G06550, ONIVA03G14630, ONIVA07G16480, ONIVA02G30300, ONIVA02G41030, ONIVA11G20580, ONIVA05G20570, ONIVA08G15930, ONIVA07G06360, ONIVA09G02170, ONIVA01G14830, ONIVA02G19250, ONIVA09G10040, ONIVA09G15240, ONIVA03G41140, ONIVA12G06030, ONIVA01G07000, ONIVA07G20280, ONIVA01G44380, ONIVA01G02550, ONIVA03G38290, ONIVA01G13860, ONIVA03G05100, ONIVA05G11330,
ONIVA07G23620, ONIVA08G14940, ONIVA06G22770, ONIVA12G06070, ONIVA11G19360, ONIVA03G42980, ONIVA06G21600, ONIVA12G13700, ONIVA05G08890, ONIVA02G27080, ONIVA10G20530, ONIVA02G28540, ONIVA01G12400, ONIVA01G47620, ONIVA04G13960, ONIVA10G07240, ONIVA07G08000, ONIVA06G29590, ONIVA02G32860, ONIVA02G23810, ONIVA06G01370, ONIVA05G03640, ONIVA03G33970, ONIVA10G09650, ONIVA05G08520,
ONIVA01G07060, ONIVA04G04140, ONIVA09G19340, ONIVA01G45270, ONIVA05G28140, ONIVA06G27940, ONIVA06G11810, ONIVA07G06860, ONIVA01G03210, ONIVA03G31300, ONIVA06G00480, ONIVA08G19780, ONIVA03G27930, ONIVA08G25580, ONIVA10G20630, ONIVA08G14380, ONIVA03G04780, ONIVA02G27400, ONIVA09G07550, ONIVA10G14430, ONIVA05G09120, ONIVA04G19050, ONIVA03G34040, ONIVA01G11810, ONIVA01G23530,
ONIVA06G14460, ONIVA04G26550, ONIVA03G32740, ONIVA02G30210, ONIVA06G00570, ONIVA05G01100, ONIVA11G17960, ONIVA07G25360, ONIVA01G09580, ONIVA10G04560, ONIVA03G18350, ONIVA12G07490, ONIVA05G00890, ONIVA05G07850, ONIVA03G42070, ONIVA12G11000, ONIVA02G25260, ONIVA04G29820, ONIVA01G08170, ONIVA04G29580, ONIVA02G01920, ONIVA10G11690, ONIVA05G20460, ONIVA04G03360, ONIVA02G37160,
ONIVA12G04130, ONIVA09G07530, ONIVA08G03310, ONIVA05G14940, ONIVA03G06160, ONIVA02G20410, ONIVA02G05570, ONIVA07G01670, ONIVA01G09780, ONIVA10G14900, ONIVA02G13510, ONIVA03G19640, ONIVA05G01690, ONIVA06G24500, ONIVA07G01310, ONIVA01G26760, ONIVA09G18610, ONIVA10G21590, ONIVA07G24330, ONIVA01G08390, ONIVA05G22860, ONIVA07G00620, ONIVA12G12400, ONIVA08G02230, ONIVA01G44900,
ONIVA02G00180, ONIVA09G06260, ONIVA01G22260, ONIVA12G16100, ONIVA10G09050, ONIVA10G00960, ONIVA07G22150, ONIVA02G18530, ONIVA12G02880, ONIVA02G14550, ONIVA03G24840, ONIVA01G30270, ONIVA02G31260, ONIVA04G22290, ONIVA05G26520, ONIVA04G08790, ONIVA02G25370, ONIVA04G14660, ONIVA01G15110, ONIVA04G06250, ONIVA01G46930, ONIVA01G37300, ONIVA08G14400, ONIVA07G20580, ONIVA11G18330,
ONIVA03G34680, ONIVA12G01050, ONIVA06G09080, ONIVA09G17300, ONIVA04G14120, ONIVA09G12210, ONIVA07G05160, ONIVA09G03500, ONIVA03G05430, ONIVA01G08350, ONIVA01G14910, ONIVA09G08070, ONIVA10G19860, ONIVA04G03030, ONIVA07G18300, ONIVA10G02960, ONIVA06G30500, ONIVA03G19080, ONIVA06G30520, ONIVA08G12180, ONIVA05G25120, ONIVA01G40120, ONIVA01G07650, ONIVA12G10770, ONIVA03G37410,
ONIVA09G10230, ONIVA11G00460, ONIVA11G12290, ONIVA08G02120, ONIVA07G24100, ONIVA06G22480, ONIVA08G13480, ONIVA10G16800, ONIVA06G00740, ONIVA02G38320, ONIVA03G41490, ONIVA10G15860, ONIVA01G39690, ONIVA08G23070, ONIVA05G07190, ONIVA10G13360, ONIVA03G33280, ONIVA09G04640, ONIVA05G03630, ONIVA02G30750, ONIVA09G09800, ONIVA01G18590, ONIVA02G05770, ONIVA02G25420, ONIVA05G02600,
ONIVA12G00240, ONIVA12G04860, ONIVA11G14780, ONIVA07G07330, ONIVA05G18220, ONIVA01G43920, ONIVA08G12600, ONIVA09G17000, ONIVA07G04870, ONIVA04G10300, ONIVA07G00260, ONIVA05G22000, ONIVA01G11480, ONIVA01G33450, ONIVA02G11930, ONIVA12G08640, ONIVA07G10320, ONIVA08G09010, ONIVA01G25450, ONIVA02G12240, ONIVA02G08520, ONIVA08G16230, ONIVA05G06610, ONIVA07G07200, ONIVA03G06830,
ONIVA04G28570, ONIVA05G29970, ONIVA07G01640, ONIVA03G18060, ONIVA07G08640, ONIVA01G09170, ONIVA08G22660, ONIVA01G09510, ONIVA03G26050, ONIVA01G23760, ONIVA12G12070, ONIVA10G15080, ONIVA07G04920, ONIVA02G39780, ONIVA06G31400, ONIVA03G06270, ONIVA01G06840, ONIVA06G15400, ONIVA09G12550, ONIVA02G03300, ONIVA04G13550, ONIVA10G05260, ONIVA02G25980, ONIVA05G04160, ONIVA05G05500,
ONIVA10G01540, ONIVA01G20510, ONIVA08G19860, ONIVA08G04940, ONIVA09G03820, ONIVA08G10740, ONIVA10G14490, ONIVA03G04750, ONIVA12G07680, ONIVA09G01310, ONIVA04G26820, ONIVA05G22090, ONIVA01G23130, ONIVA05G13330, ONIVA01G12160, ONIVA04G02560, ONIVA11G10320, ONIVA05G24970, ONIVA03G42310, ONIVA01G27230, ONIVA09G07220, ONIVA08G21000, ONIVA10G13840, ONIVA05G25850, EPlONIG00000000892,
ONIVA07G01710, ONIVA09G05620, ONIVA10G18140, ONIVA05G14810, ONIVA02G18300, ONIVA09G04610, ONIVA02G09170, ONIVA04G00300, ONIVA03G02430, ONIVA08G23730, ONIVA02G05950, ONIVA03G21540, ONIVA03G29300, ONIVA05G11700, ONIVA02G33580, ONIVA03G31650, ONIVA03G36360, ONIVA02G38780, ONIVA05G23580, ONIVA07G23260, ONIVA05G23730, ONIVA07G13030, ONIVA12G08300, ONIVA05G02510, ONIVA11G21920,
ONIVA03G41900, ONIVA08G08820, ONIVA01G05440, ONIVA08G19580, ONIVA01G24280, ONIVA07G09270, ONIVA03G32100, ONIVA05G19670, ONIVA09G19040, ONIVA10G18820, ONIVA11G04220, ONIVA10G08320, ONIVA05G01140, ONIVA09G07250, ONIVA04G21150, ONIVA08G25660, ONIVA10G10330, ONIVA10G13830, ONIVA01G09930, ONIVA03G08480, ONIVA06G22390, ONIVA06G24130, ONIVA01G14000, ONIVA02G00960, ONIVA06G03710,
ONIVA05G17800, ONIVA01G28280, ONIVA03G05830, ONIVA10G02980, ONIVA04G25590, ONIVA01G46240, ONIVA03G38100, ONIVA04G06090, ONIVA11G15690, ONIVA02G26340, ONIVA08G06130, ONIVA09G12370, ONIVA10G16300, ONIVA02G34220, ONIVA07G20320, ONIVA04G11620, ONIVA06G08310, ONIVA08G16220, ONIVA01G17760, ONIVA03G23630, ONIVA04G21600, ONIVA01G41070, ONIVA05G08420, ONIVA09G07210, ONIVA08G02000,
ONIVA10G08900, ONIVA02G03240, ONIVA03G30340, ONIVA02G35900, ONIVA01G19420, ONIVA01G21400, ONIVA10G18620, ONIVA01G33520, ONIVA05G12780, ONIVA02G29320, ONIVA11G07890, ONIVA04G11320, ONIVA05G24880, ONIVA03G01510, ONIVA05G14830, ONIVA11G11610, ONIVA02G08830, ONIVA11G17040, ONIVA05G02830, ONIVA04G12050, ONIVA07G12340, ONIVA01G33110, ONIVA06G29850, ONIVA07G25570, ONIVA01G17160
